# Protein biosynthesis > organelle machinery > mitochondrial ribosome > large ribosomal subunit proteome > component mtRPL11

Organism: Lonicera japonica
Source: MapMan bin assignment (PLAZA 5.0)

Genes assigned to this bin (2):
- Lj2P500T30
- Lj2C501T8

Identifier: 17.7.1.1.11
Parent bin: Protein biosynthesis > organelle machinery > mitochondrial ribosome > large ribosomal subunit proteome
